# Protein modification > ADP-ribosylation

Organism: Magnolia biondii
Source: MapMan bin assignment (PLAZA 5.0)

Protein modification > ADP-ribosylation > protein ADP-ribosyltransferase (PARP) (4):
MBI18_g10474_MAGBIO, MBI18_g45178_MAGBIO, MBI18_g10479_MAGBIO, MBI18_g10480_MAGBIO

Protein modification > ADP-ribosylation > poly(ADP-ribose) glycohydrolase (PARG) (1):
- MBI07_g42065_MAGBIO

Identifier: 18.5
Parent bin: Protein modification
Child terms with annotated genes: Protein modification > ADP-ribosylation > protein ADP-ribosyltransferase (PARP) (4); Protein modification > ADP-ribosylation > poly(ADP-ribose) glycohydrolase (PARG) (1)
